Organism: Thiomicrorhabdus sediminis. Proteins placed by automatic annotation (unreviewed entries).

Sub-pathway: alpha-ribazole from 5,6-dimethylbenzimidazole
Step 1 of 2: nicotinate-nucleotide--dimethylbenzimidazole phosphoribosyltransferase (EC 2.4.2.21). Genes: FE785_03665 (A0A4P9K6C0)
  5,6-dimethylbenzimidazole + nicotinate beta-D-ribonucleotide = alpha-ribazole 5'-phosphate + nicotinate + H(+) [RHEA:11196]

Pathway: alpha-ribazole biosynthesis (nucleoside biosynthesis) in Thiomicrorhabdus sediminis.
